Lipid IV(A) biosynthesis in Lusitaniella coriacea LEGE 07157

Class: Glycolipid biosynthesis. Proteins placed by automatic annotation (unreviewed entries).

Sub-pathway: lipid IV(A) from (3R)-3-hydroxytetradecanoyl-[acyl-carrier-protein] and UDP-N-acetyl-alpha-D-glucosamine
Step 1 of 6: acyl-[acyl-carrier-protein]--UDP-N-acetylglucosamine O-acyltransferase (EC 2.3.1.129). Genes: lpxA (IQ249_25065, A0A8J7E1V9)
  a (3R)-hydroxyacyl-[ACP] + UDP-N-acetyl-alpha-D-glucosamine = a UDP-3-O-[(3R)-3-hydroxyacyl]-N-acetyl-alpha-D-glucosamine + holo-[ACP] [RHEA:67812]
Step 2 of 6: UDP-3-O-acyl-N-acetylglucosamine deacetylase (EC 3.5.1.108). Genes: lpxC (IQ249_25075, A0A8J7E2B0)
  a UDP-3-O-[(3R)-3-hydroxyacyl]-N-acetyl-alpha-D-glucosamine + H2O = a UDP-3-O-[(3R)-3-hydroxyacyl]-alpha-D-glucosamine + acetate [RHEA:67816]
